A KEGG organism pathway
Organism: Bison bison bison (American bison) (Eukaryotes > Animals > Mammals > Artiodactyla)
The steps and any description are KEGG's general ones. This genome's genes are matched to them by orthology.

## Interactions and regulation (reference wiring, genes placed by orthology)
EGFR activates GRB2.
SOS2/SOS1 binds GRB2.
KRAS binds GRB2.
KRAS activates BRAF.
BRAF phosphorylates MAP2K1.
MAP2K1 phosphorylates MAPK3/104995620 [ERK].
MAPK3/104995620 [ERK] phosphorylates ETS1.
MAPK3/104995620 [ERK] inhibits ETV6.

## Genes
SPIRE2 (104991456): spire [K02098]
SPIRE1 (105002447): spire [K02098]
PIWIL3 (104980208): aubergine [K02156]
PIWIL2 (104992547): aubergine [K02156]
PIWIL1 (104997594): aubergine [K02156]
PIWIL4 (105004501): aubergine [K02156]
105001803: Notch 1 [K02599]
CPEB1 (104989420): cytoplasmic polyadenylation element-binding protein [K02602]
CPEB3 (104990223): cytoplasmic polyadenylation element-binding protein [K02602]
CPEB4 (104998389): cytoplasmic polyadenylation element-binding protein [K02602]
CPEB2 (105001126): cytoplasmic polyadenylation element-binding protein [K02602]
ETS1 (104991981): C-ets-1 [K02678]
SOS2 (104990277): son of sevenless homolog 2 [K03099]
SOS1 (104999941): son of sevenless homolog 1 isoform X1 [K03099]
ETV6 (105002165): ETS translocation variant 6/7 [K03211]
EGFR (104990172): epidermal growth factor receptor [K04361; EC 2.7.10.1]
GRB2 (105000345): growth factor receptor-bound protein 2 isoform X1 [K04364]
BRAF (104999381): serine/threonine-protein kinase B-raf isoform X1 [K04365; EC 2.7.11.1]
MAP2K1 (104984678): dual specificity mitogen-activated protein kinase kinase 1 isoform X1 [K04368; EC 2.7.12.2]
MAPK3 (104986748): mitogen-activated protein kinase 3 [K04371; EC 2.7.11.24]
104995620: mitogen-activated protein kinase 1 [K04371; EC 2.7.11.24]
KRAS (105000225): GTPase KRas isoform X1 [K07827]
NOTCH2 (104983369): Notch 2 [K20994]
NOTCH3 (104984327): Notch 3 [K20995]
NOTCH4 (104983974): Notch 4 [K20996]

This pathway is Dorso-ventral axis formation - Bison bison bison (American bison).
KEGG pathway bbis04320
Class: Organismal Systems > Development and regeneration
